Amino acid metabolism > biosynthesis > serine family > glycine > serine hydroxymethyltransferase (SHM)
Aquilegia oxysepala, MapMan bin assignment (PLAZA 5.0)

Identifier: 4.1.4.3.1
Parent bin: Amino acid metabolism > biosynthesis > serine family > glycine

Genes assigned to this bin (2):
- Aqoxy2G03925
- Aqoxy6G00150
